Anaplerotic Reactions in Ectothiorhodosinus mongolicus M9
Subsystem of EMBL GEMs Ectothiorhodosinus mongolicus M9, a genome-scale metabolic model of Ectothiorhodosinus mongolicus M9. It holds 7 reactions and 7 genes.
The model file names no subsystems; reactions are grouped by the subsystem or pathway that their identifiers have in BiGG, VMH, KEGG or MetaCyc, so a group may be only a fragment of its pathway.

- Isocitrate → Glyoxylate + Succinate in the cytosol. Isocitrate lyase (EC 4.1.3.1), encoded by WP_076755141.1.
- Acetyl-CoA + Glyoxylate + H2O → CoA + H+ + L-Malate in the cytosol. Malate synthase (EC 2.3.3.9), encoded by WP_076754546.1.
- L-Malate + NADP+ → CO2 + NADPH + Pyruvate in the cytosol. Malic enzyme (NADP) (EC 1.1.1.40), encoded by WP_076754232.1.
- H2O + Diphosphate → H+ + 2 Phosphate in the cytosol. Inorganic diphosphatase (EC 3.6.1.1), encoded by WP_076754269.1 or WP_076755831.1.
- H2O + Inorganic triphosphate → H+ + Phosphate + Diphosphate in the cytosol. Inorganic triphosphatase (EC 3.6.1.25), encoded by WP_076754269.1.
- CO2 + H2O + Phosphoenolpyruvate → H+ + Oxaloacetate + Phosphate in the cytosol. Phosphoenolpyruvate carboxylase (EC 4.1.1.31), encoded by WP_076756023.1.
- ATP + Oxaloacetate → ADP + CO2 + Phosphoenolpyruvate in the cytosol. Phosphoenolpyruvate carboxykinase (EC 4.1.1.49), encoded by WP_076756160.1.